PK04914.1 targets
Cannabis sativa, PlantRegMap

Method: promoter scan with the factor's binding motif, no further support

Genes with the motif in their promoter (550):
PK00102.1, PK00102.2, PK00102.3, PK00117.1, PK00172.2, PK00172.2_2, PK00406.2, PK00446.1_5, PK00463.1, PK00463.1_2, PK00584.1, PK00717.2, PK00717.2_2, PK00717.2_3, PK00915.1_5, PK00995.2_2, PK01098.1, PK01103.1, PK01624.1, PK01628.1_2, PK01628.1_3, PK01628.2_2, PK01658.1, PK01690.1, PK01695.1,
PK01713.1, PK01758.1_2, PK01810.1, PK01826.1, PK01826.1_2, PK01869.1, PK01869.1_2, PK01897.1, PK01898.5_2, PK01960.1_2, PK01960.1_3, PK01960.2_2, PK01960.2_3, PK02106.1_2, PK02161.1, PK02161.1_2, PK02262.1_3, PK02262.1_4, PK02327.1, PK02368.1_2, PK02442.1_2, PK02497.2_2, PK02502.2, PK02502.2_2, PK02722.2,
PK02802.2_2, PK02802.3_2, PK02808.1_2, PK02834.1_2, PK02872.1_2, PK02872.2, PK02872.2_2, PK02877.1, PK02936.1, PK02936.2, PK02987.2_178, PK02987.4_217, PK02991.1_2, PK03054.1_2, PK03126.1_4, PK03167.1_2, PK03292.1_6, PK03454.1_4, PK03454.3_3, PK03492.2_3, PK03494.1_2, PK03494.1_3, PK03512.1, PK03512.1_4, PK03538.1,
PK03538.2_2, PK03629.1_2, PK03659.1, PK03673.1_3, PK03698.1_5, PK03699.2, PK03844.2_2, PK03999.1, PK03999.2, PK04018.1, PK04124.1_4, PK04162.1_2, PK04162.1_3, PK04288.1, PK04288.1_4, PK04432.1, PK04432.1_2, PK04441.1, PK04565.1_3, PK04565.2_3, PK04591.3, PK04611.1, PK04659.1_5, PK04659.1_6, PK04703.1_2,
PK04747.1, PK04821.1, PK04821.1_2, PK05009.1_2, PK05013.1, PK05013.2, PK05013.2_2, PK05075.1_3, PK05113.1, PK05117.2, PK05117.2_2, PK05121.2, PK05124.1_2, PK05222.1_2, PK05266.1, PK05266.2, PK05281.1_4, PK05298.1, PK05298.2, PK05387.1, PK05387.1_2, PK05465.1, PK05530.1, PK05533.3_2, PK05533.7,
PK05539.1_4, PK05572.6_2, PK05612.1, PK05612.3, PK05612.5, PK05618.1_2, PK05618.1_7, PK05681.3, PK05681.3_2, PK05763.1_3, PK05816.1_5, PK05832.1, PK05843.3, PK05843.3_2, PK05845.2, PK05880.1, PK05880.1_2, PK06053.1_2, PK06165.2, PK06354.1, PK06389.1, PK06394.1_2, PK06473.2, PK06482.1_5, PK06482.1_6,
PK06486.1, PK06486.1_2, PK06515.3_3, PK06536.1_7, PK06560.2_2, PK06681.1_4, PK06681.2_3, PK06752.1_2, PK06752.3_2, PK06804.1, PK06829.1, PK06875.1, PK07163.2, PK07165.1_3, PK07231.1, PK07231.1_4, PK07295.1_4, PK07336.1_3, PK07836.2, PK07836.2_2, PK07852.2, PK07859.1, PK08049.1, PK08143.1_3, PK08143.1_4,
PK08157.5, PK08282.1, PK08282.1_2, PK08282.2, PK08291.1, PK08443.2, PK08552.2, PK08571.1, PK08625.1, PK08625.1_2, PK08625.2, PK08625.2_2, PK08691.1_42, PK08695.1, PK08695.2, PK08885.1_3, PK08948.1_2, PK09075.2_2, PK09106.1, PK09153.1, PK09160.1_3, PK09170.1, PK09197.2, PK09206.1, PK09331.1,
PK09349.1, PK09349.1_2, PK09370.1, PK09405.2, PK09405.2_2, PK09435.1_5, PK09446.1_8, PK09454.1, PK09454.1_2, PK09584.3, PK09672.4, PK09721.1, PK09721.1_2, PK09825.1, PK09828.1, PK09979.1_10, PK09979.1_5, PK09979.1_6, PK10173.1_2, PK10216.1, PK10367.1_2, PK10372.1_2, PK10372.1_3, PK10372.2, PK10372.2_2,
PK10374.1_2, PK10407.1, PK10407.1_2, PK10486.1_2, PK10534.1_2, PK10562.1_2, PK10863.1_2, PK10890.1, PK10890.1_2, PK10913.1, PK10982.1, PK11018.1_65, PK11083.1, PK11238.1, PK11238.1_2, PK11260.1_2, PK11332.1, PK11332.1_2, PK11405.1, PK11405.2, PK11414.1_2, PK11414.1_3, PK11414.2_2, PK11414.2_3, PK11467.1,
PK11549.1, PK11550.1, PK11602.1_3, PK11602.2_2, PK11664.1_3, PK11686.1_6, PK11756.1, PK11756.1_4, PK11802.1_7, PK11802.4, PK11896.1, PK11908.3, PK11908.3_2, PK11908.3_3, PK11929.2, PK12349.1, PK12459.1_2, PK12629.1_3, PK12631.1, PK12638.1, PK12663.1, PK12663.2, PK12676.1_3, PK12676.2_3, PK12726.1_2,
PK12726.2, PK12728.2, PK12754.1, PK12769.2_2, PK12849.1, PK12849.1_2, PK12849.1_3, PK12849.3, PK12857.1, PK12958.2, PK12958.2_2, PK13010.1, PK13025.1, PK13064.1_2, PK13177.2, PK13271.1_3, PK13283.1_2, PK13286.1_2, PK13336.1_4, PK13346.1_3, PK13346.1_4, PK13346.1_6, PK13365.1, PK13455.1_3, PK13567.1,
PK13891.1_5, PK13979.1, PK14001.1_3, PK14001.1_4, PK14096.1_2, PK14311.1_2, PK14347.1, PK14349.1_4, PK14349.2, PK14451.1_4, PK14492.1, PK14528.1_2, PK14528.1_4, PK14658.1, PK14658.1_2, PK14721.1_2, PK14828.1, PK15066.1_2, PK15066.2_2, PK15179.1, PK15221.1, PK15221.1_2, PK15231.1, PK15231.1_2, PK15279.2_3,
PK15393.1, PK15393.2, PK15465.1, PK15564.1_3, PK15671.2_2, PK15671.2_3, PK15702.1_2, PK15745.1, PK15886.1, PK15886.1_2, PK16037.1_2, PK16095.2, PK16095.2_2, PK16249.2, PK16250.2_50, PK16289.1, PK16299.1_162, PK16299.1_74, PK16304.1_2, PK16335.1_3, PK16360.5, PK16416.2, PK16462.1_2, PK16462.2_2, PK16503.1,
PK16530.1, PK16586.1, PK16588.1, PK16608.1_2, PK16647.1, PK16647.1_2, PK16647.1_3, PK16724.1, PK16724.1_3, PK16866.1, PK16897.6, PK16955.1, PK17118.1_2, PK17118.1_3, PK17212.1, PK17223.2, PK17231.1, PK17266.1_3, PK17391.1_2, PK17462.1, PK17462.1_2, PK17612.2, PK17674.1_2, PK17831.1, PK17831.2,
PK17837.1, PK17988.1_3, PK18050.1, PK18266.1_2, PK18618.1, PK18848.1, PK18981.1, PK18998.1, PK19017.1, PK19017.1_2, PK19027.1, PK19095.1_3, PK19267.1, PK19267.1_2, PK19310.1, PK19330.1, PK19466.3, PK19466.3_2, PK19527.3, PK19560.1, PK19560.1_2, PK19573.1, PK19610.1, PK19805.1, PK19823.1,
PK19839.1_2, PK19972.1, PK20256.1, PK20326.1, PK20379.1_3, PK20403.1_3, PK20443.1, PK20477.1_2, PK20586.1, PK20682.1, PK20738.1, PK20738.1_2, PK20770.2, PK20770.2_2, PK20814.1_2, PK20814.1_3, PK20846.1_2, PK20881.2, PK20900.2, PK20956.1, PK20974.1, PK21016.1, PK21055.1_3, PK21100.1, PK21162.1,
PK21162.1_2, PK21365.1_8, PK21411.1, PK21411.1_2, PK21501.1, PK21644.2, PK21678.1, PK21740.1_2, PK21740.1_3, PK21788.1_3, PK21915.1, PK21915.1_2, PK21972.1, PK21972.1_2, PK21996.1, PK22149.1, PK22228.1_2, PK22228.1_3, PK22251.1, PK22337.1, PK22541.1_2, PK22591.1_2, PK22643.1, PK22718.1_2, PK22733.1,
PK22918.1_2, PK22941.1_2, PK22941.2_3, PK22959.2, PK23032.1_3, PK23086.1, PK23354.1_3, PK23379.1, PK23379.1_2, PK23423.1, PK23503.1, PK23510.1_2, PK23531.1, PK23531.1_2, PK23616.1, PK23703.1_2, PK23703.1_3, PK23983.1, PK23983.1_2, PK23983.1_3, PK24037.1, PK24050.1_4, PK24101.1_2, PK24159.1, PK24184.1,
PK24251.1, PK24251.1_2, PK24272.1, PK24342.1, PK24342.1_3, PK24349.1, PK24386.2_2, PK24638.1, PK24682.1, PK24691.1_2, PK24737.1, PK24799.1, PK24877.1, PK24887.1, PK24982.1, PK25163.1_2, PK25163.1_5, PK25248.1_2, PK25267.1, PK25361.1, PK25523.1, PK25546.1, PK25546.1_2, PK25548.1, PK25588.1,
PK25596.1, PK25616.1_2, PK25779.1, PK25785.2, PK25803.1_2, PK25803.1_3, PK25826.1, PK25862.1, PK25885.1_3, PK25897.1_2, PK26198.1, PK26381.1, PK26777.1_4, PK26779.1, PK26801.1, PK26925.1, PK27124.1, PK27124.1_2, PK27143.1_2, PK27289.1, PK27289.2, PK27416.2, PK27424.1, PK27424.1_2, PK27709.1_3,
PK27729.1, PK27804.1, PK27850.1, PK28156.1_2, PK28195.1_5, PK28296.1, PK28383.1, PK28486.1, PK28486.1_2, PK28524.1, PK29005.1, PK29051.1, PK29056.1, PK29168.1_3, PK29284.1, PK29284.1_2, PK29284.1_4, PK29314.1, PK29448.1_2, PK29448.1_4, PK29528.1, PK29648.1_2, PK29648.1_3, PK29667.1, PK29712.1
